Organism: Utricularia gibba
Source: MapMan bin assignment (PLAZA 5.0)

Genes assigned to this bin (4):
unitig_60.g25648, unitig_578.g16637, unitig_0.g289, unitig_85.g27192

MapMan bin: Protein biosynthesis > ribosome biogenesis > small ribosomal subunit (SSU) > SSU proteome > component RPS27a
Identifier: 17.1.3.1.29
Parent bin: Protein biosynthesis > ribosome biogenesis > small ribosomal subunit (SSU) > SSU proteome
